Type VI secretion system in Jinshanibacter zhutongyuii CF-458

Genome GCF_004295645.1 (Gammaproteobacteria); 16 of 25 orthologous groups present.

- TssA, Type VI secretion system cap component TssA/VasJ/EvfE, contains ImpA_N domain (COG3515): EKN56_RS07325 (WP_130591175.1, 526 aa), EKN56_RS11930 (WP_130591985.1, 466 aa), EKN56_RS11940 (WP_130591987.1, 450 aa)
- TssB, Type VI secretion system sheath component TssB/VipA/Hcp2 (COG3516): EKN56_RS07245 (WP_130591160.1, 170 aa), EKN56_RS11875 (WP_130591974.1, 169 aa)
- TssC, Type VI secretion system sheath component TssC/VipB (COG3517): EKN56_RS07250 (WP_130591161.1, 512 aa), EKN56_RS11880 (WP_130591975.1, 495 aa)
- TssD, Type VI secretion system tube protein TssD/Hcp (COG3157): EKN56_RS07270 (WP_108899318.1, 162 aa), EKN56_RS11870 (WP_130591973.1, 171 aa)
- TssE, Type VI secretion system baseplate component TssE (COG3518): EKN56_RS07345 (WP_130591179.1, 137 aa), EKN56_RS11885 (WP_130591976.1, 138 aa)
- TssF, Type VI secretion system baseplate component TssF/VasA (COG3519): EKN56_RS07330 (WP_130591176.1, 588 aa), EKN56_RS11865 (WP_130591972.1, 583 aa), EKN56_RS11890 (WP_130591977.1, 574 aa)
- TssG, Type VI secretion system baseplate component TssG (COG3520): EKN56_RS07335 (WP_130591177.1, 346 aa), EKN56_RS11895 (WP_130591978.1, 325 aa)
- TssI, Type VI secretion system spike component VgrG/TssI (COG3501): EKN56_RS01995 (WP_168189578.1, 728 aa), EKN56_RS07280 (WP_130591166.1, 1008 aa), EKN56_RS07350 (WP_130591180.1, 1132 aa), EKN56_RS11805 (WP_130591960.1, 757 aa), EKN56_RS11860 (WP_130591971.1, 750 aa), EKN56_RS11975 (WP_246019814.1, 909 aa)
- TssJ, Type VI secretion system outer membrane lipoprotein TssJ/VasD/EvfM/SciN (COG3521): EKN56_RS07340 (WP_130591178.1, 179 aa), EKN56_RS11905 (WP_130591980.1, 174 aa)
- TssK, Type VI secretion system baseplate component TssK/ImpJ/VasE (COG3522): EKN56_RS07255 (WP_130591162.1, 450 aa), EKN56_RS11910 (WP_130591981.1, 447 aa)
- TssL, Type VI secretion system membrane component TssL/VasF/DotU (COG3455): EKN56_RS07260 (WP_130591163.1, 219 aa), EKN56_RS11915 (WP_130591982.1, 254 aa)
- TssM, Type VI secretion system membrane component TssM/ImcF/VasK (COG3523): EKN56_RS07315 (WP_246020062.1, 473 aa), EKN56_RS07320 (WP_246019995.1, 332 aa), EKN56_RS11935 (WP_130591986.1, 1179 aa), EKN56_RS21160 (WP_246019993.1, 353 aa)
- Fha1, Type VI secretion system component, contains N-terminal FHA domain (COG3456): EKN56_RS11900 (WP_168189649.1, 412 aa)
- PAAR, Type VI secretion system tip component, contains N-terminal Pro-Ala-Ala-Arg (PAAR) domain (COG4104): EKN56_RS07305 (WP_130591171.1, 88 aa), EKN56_RS11955 (WP_130591990.1, 88 aa), EKN56_RS15830 (WP_130592673.1, 548 aa)
- TagO, Type VI secretion system-associated protein TagO/VasI/EvfG (COG6040): EKN56_RS11925 (WP_130591984.1, 228 aa)
- VasL, Type VI secretion system-associated protein VasL/EvfB (COG6041): EKN56_RS11940 (WP_130591987.1, 450 aa)
Not found in this genome: TssN (COG6047), TssO (COG6048), TagF (COG3913), TagJ (COG4455), Tai4 (COG6045), Tsi6 (COG6042), Tsi6 (COG6043), TsiV (COG6046), Tae4 (COG6044)
